Pathway: Butanoate metabolism - Phalacrocorax carbo (great cormorant)
KEGG pathway pcao00650
Organism: Phalacrocorax carbo (great cormorant) (Eukaryotes > Animals > Birds > other Neoaves)
Derived from the reference map by orthology, which does not show that the pathway is active here.
Class: Metabolism > Carbohydrate metabolism

## GABA (gamma-Aminobutyrate) shunt (module M00027, complete in this genome)
1. L-Glutamate => 4-Aminobutanoate. L-Glutamate <=> 4-Aminobutanoate + CO2 (R00261, EC 4.1.1.15). Catalysed by glutamate decarboxylase: GAD1 (104039797), GAD2 (104048253).
2. 4-Aminobutanoate <=> Succinate semialdehyde. 4-Aminobutanoate + 2-Oxoglutarate <=> Succinate semialdehyde + L-Glutamate (R01648, EC 2.6.1.19). Catalysed by 4-aminobutyrate aminotransferase / (S)-3-amino-2-methylpropionate transaminase: ABAT (104047964).
3. Succinate semialdehyde => Succinate. Succinate semialdehyde + NAD+ + H2O <=> Succinate + NADH + H+ (R00713, EC 1.2.1.24). Catalysed by succinate-semialdehyde dehydrogenase: ALDH5A1 (104050502).

## Ketone body biosynthesis, acetyl-CoA => acetoacetate/3-hydroxybutyrate/acetone (module M00088, partly present)
1. Acetyl-CoA <=> Acetoacetyl-CoA. 2 Acetyl-CoA <=> CoA + Acetoacetyl-CoA (R00238, EC 2.3.1.9). Catalysed by acetyl-CoA C-acetyltransferase: ACAT1 (104039647), ACAT2 (104047130).
2. Acetoacetyl-CoA + Acetyl-CoA => (S)-3-Hydroxy-3-methylglutaryl-CoA. (S)-3-Hydroxy-3-methylglutaryl-CoA + CoA <=> Acetyl-CoA + H2O + Acetoacetyl-CoA (R01978, EC 2.3.3.10). Catalysed by hydroxymethylglutaryl-CoA synthase: HMGCS1 (104040941), HMGCS2 (104048514).
3. (S)-3-Hydroxy-3-methylglutaryl-CoA => Acetoacetate + Acetyl-CoA. (S)-3-Hydroxy-3-methylglutaryl-CoA <=> Acetyl-CoA + Acetoacetate (R01360, EC 4.1.3.4). Catalysed by hydroxymethylglutaryl-CoA lyase: HMGCL (104039544), HMGCLL1 (104048260).
4. Acetoacetate <=> (R)-3-Hydroxybutanoate. (R)-3-Hydroxybutanoate + NAD+ <=> Acetoacetate + NADH + H+ (R01361, EC 1.1.1.30). Catalysed by 3-hydroxybutyrate dehydrogenase: 104048818, BDH1 (104050399).
5. From the product of step 3: Acetoacetate => Acetone. Reaction R01366. No gene is listed for this step.

## Further reactions
* Butanoyl-CoA => Crotonoyl-CoA. Butanoyl-CoA + FAD <=> FADH2 + Crotonoyl-CoA (R01175, EC 1.3.8.1). Catalysed by butyryl-CoA dehydrogenase: ACADS (104049567).
* Butanoic acid => Butanoyl-CoA. ATP + Butanoic acid + CoA <=> AMP + Diphosphate + Butanoyl-CoA (R01176, EC 6.2.1.2). Catalysed by medium-chain acyl-CoA synthetase: ACSM3 (104039755), 104041355.
* Crotonoyl-CoA <=> (S)-3-Hydroxybutanoyl-CoA. (S)-3-Hydroxybutanoyl-CoA <=> Crotonoyl-CoA + H2O (R03026, EC 4.2.1.17). Catalysed by enoyl-CoA hydratase / 3-hydroxyacyl-CoA dehydrogenase / 3,2-trans-enoyl-CoA isomerase: EHHADH (104052498); enoyl-CoA hydratase / long-chain 3-hydroxyacyl-CoA dehydrogenase: HADHA (104039497).
* (S)-3-Hydroxybutanoyl-CoA <=> Acetoacetyl-CoA. (S)-3-Hydroxybutanoyl-CoA + NAD+ <=> Acetoacetyl-CoA + NADH + H+ (R01975, EC 1.1.1.35). Catalysed by 3-hydroxyacyl-CoA dehydrogenase: HADH (104042543); enoyl-CoA hydratase / 3-hydroxyacyl-CoA dehydrogenase / 3,2-trans-enoyl-CoA isomerase: EHHADH.
* 2-Oxoglutarate => 2-Hydroxyglutarate. 2-Hydroxyglutarate + FAD <=> 2-Oxoglutarate + FADH2 (R03534, EC 1.1.99.2). Catalysed by 2-hydroxyglutarate dehydrogenase: L2HGDH (104044237).

## Compounds on the reference map, across all species
Pyruvate; Acetyl-CoA; L-Glutamate; 2-Oxoglutarate; Succinate; Succinyl-CoA; Fumarate; Methanol; Butanoyl-CoA; Acetoacetate; Acetone; Succinate semialdehyde; Butanoic acid; Acetoacetyl-CoA; 4-Aminobutanoate; (S)-3-Hydroxy-3-methylglutaryl-CoA; (R)-Malate; Diacetyl; (R)-Acetoin; Crotonoyl-CoA; 4-Hydroxybutanoic acid; (R)-3-Hydroxybutanoate; (S)-3-Hydroxybutanoyl-CoA; Maleic acid; Butanal; (S)-Acetoin; Propan-2-ol; Vinylacetyl-CoA; Glutaconyl-1-CoA; Butanoylphosphate; 2-Hydroxyglutarate; (R,R)-Butane-2,3-diol; (S,S)-Butane-2,3-diol; 2-Hydroxyglutaryl-CoA; (R)-3-Hydroxybutanoyl-CoA; (R)-3-((R)-3-Hydroxybutanoyloxy)butanoate; (S)-2-Acetolactate; 1-Butanol; Poly-beta-hydroxybutyrate; 3-Butynoate; 3-Butyn-1-al; 3-Butyn-1-ol; 4-Hydroxybutyryl-CoA; Methyl acetate; meso-2,3-Butanediol; Propane; Butane

## Modules complete in this genome
* GABA (gamma-Aminobutyrate) shunt (M00027)

## Related pathways
* Glycolysis / Gluconeogenesis; Citrate cycle (TCA cycle); Alanine, aspartate and glutamate metabolism; Arginine and proline metabolism; Pyruvate metabolism; Vitamin B6 metabolism
